Vesicle trafficking > endocytic trafficking > ESCRT-mediated sorting > ESCRT-III complex > associated component VPS60
Glycine max, MapMan bin assignment (MapMan store resource 533)

Identifier: 22.3.1.3.6
Parent bin: Vesicle trafficking > endocytic trafficking > ESCRT-mediated sorting > ESCRT-III complex

Genes assigned to this bin (2):
- LOC100306149 (SNF7 family protein)
- LOC100527083 (SNF7 family protein)
